Glycogen biosynthesis in Achromobacter arsenitoxydans SY8

Class: Glycan biosynthesis. Proteins placed by automatic annotation (unreviewed entries).

Member: starch synthase (EC 2.4.1.21). Genes: glgA (KYC_20724, H0FBI8)
  [(1->4)-alpha-D-glucosyl](n) + ADP-alpha-D-glucose = [(1->4)-alpha-D-glucosyl](n+1) + ADP + H(+) [RHEA:18189]
Other members. Genes: glgB (KYC_20709, H0FBI5)
